One subsystem of AGORA2 Prevotella oulorum ATCC 43324, a genome-scale metabolic model of Prevotella oulorum ATCC 43324, version 2.01: 9 reactions and 2 genes.
Reactions are grouped by the subsystem they have in other AGORA2 strains.

reaction | equation | compartment | EC | gene rule | PMID
ATP synthase (four protons for one ATP), periplasmatic | ADP [cytoplasm] + 4 H+ [periplasm] + phosphate [cytoplasm] => ATP [cytoplasm] + H2O [cytoplasm] + 3 H+ [cytoplasm] | several | - | - | -
cytochrome oxidase bd (ubiquinol-8: 2 protons), periplasmatic | 2 H+ [cytoplasm] + 0.5 O2 [cytoplasm] + Ubiquinol-8 [cytoplasm] => H2O [cytoplasm] + 2 H+ [periplasm] + Ubiquinone-8 [cytoplasm] | several | - | - | -
hydrogenase (ubiquinone-8: 2 protons), periplasmatic | Hydrogen [cytoplasm] + 2 H+ [cytoplasm] + Ubiquinone-8 [cytoplasm] => 2 H+ [periplasm] + Ubiquinol-8 [cytoplasm] | several | - | - | -
NADH dehydrogenase (ubiquinone-8 ) | H+ + NADH + Ubiquinone-8 => NAD+ + Ubiquinol-8 | cytoplasm | 1.6.5.3 | B5D19_RS01205 | -
NADH dehydrogenase (ubiquinone-8 & 3.5 protons), periplasmatic | 4.5 H+ [cytoplasm] + NADH [cytoplasm] + Ubiquinone-8 [cytoplasm] => 3.5 H+ [periplasm] + NAD+ [cytoplasm] + Ubiquinol-8 [cytoplasm] | several | - | - | -
NADH dehydrogenase (demethylmenaquinone-8 & 0 protons) | 2-Demethylmenaquinone 8 + H+ + NADH => 2-Demethylmenaquinol 8 + NAD+ | cytoplasm | 1.6.5.3 | B5D19_RS01205 | -
Cytochrome c nitrite reductase | 6 Ferricytochrome c + 2 H2O + Ammonium <=> 6 Ferrocytochrome C + 8 H+ + Nitrite | cytoplasm | 1.7.2.2 | B5D19_RS08950 | -
cytochrome oxidase bd (menaquinol-8: 2 protons), periplasmatic | 2 H+ [cytoplasm] + Menaquinol 8 [cytoplasm] + 0.5 O2 [cytoplasm] => H2O [cytoplasm] + 2 H+ [periplasm] + Menaquinone 8 [cytoplasm] | several | - | - | -
NADH dehydrogenase (menaquinone-8 & 0 protons) | H+ + Menaquinone 8 + NADH => Menaquinol 8 + NAD+ | cytoplasm | 1.6.5.3 | B5D19_RS01205 | -

Genes: B5D19_RS01205, B5D19_RS08950

Subsystem: Respiration